# RNA processing > pre-mRNA splicing > spliceosome-associated non-snRNP factor activities

Organism: Lonicera japonica
Source: MapMan bin assignment (PLAZA 5.0)

RNA processing > pre-mRNA splicing > spliceosome-associated non-snRNP factor activities > splicing factor (SR30/34) (5):
Lj3C896T8, Lj1C26G3, Lju9216A0T8, Lj5A394G29, Lj2A1193T38

RNA processing > pre-mRNA splicing > spliceosome-associated non-snRNP factor activities > SMU splicing factor complex (3):
Lj4A920T60, Lj9C233G3, Lj9C410G7

RNA processing > pre-mRNA splicing > spliceosome-associated non-snRNP factor activities > splicing factor (SCL28/30/33) (2):
Lj8C83T18, Lj1A1135T85

RNA processing > pre-mRNA splicing > spliceosome-associated non-snRNP factor activities > splicing factor (RS31/40/41) (4):
Lj7A519T43, Lj8A29G40, Lj9A601T38, Lj1C992T2

RNA processing > pre-mRNA splicing > spliceosome-associated non-snRNP factor activities > splicing factor (RSZ21/22) (2):
- Lj6A804T65
- Lj7A747T81

RNA processing > pre-mRNA splicing > spliceosome-associated non-snRNP factor activities > splicing factor (RSZ32/33) (4):
- Lj1C929T9
- Lj2C103T9
- Lj3C975T6
- Lj8C93T4

RNA processing > pre-mRNA splicing > spliceosome-associated non-snRNP factor activities > splicing factor (NSR) (2):
Lj3A900T41, Lj8A523G41

RNA processing > pre-mRNA splicing > spliceosome-associated non-snRNP factor activities > splicing factor (PTB) (2):
Lj3A909T47, Lju41A10G41

RNA processing > pre-mRNA splicing > spliceosome-associated non-snRNP factor activities > splicing regulatory kinase (PRP4K) (2):
Lj3A1017G50, Lj6A761T52

RNA processing > pre-mRNA splicing > spliceosome-associated non-snRNP factor activities > splicing factor (SLU7) (5):
- Lj2C1151G12
- Lj2C624T4
- Lj5C794T2
- Lju99C1T6
- Lju99C4T1

Identifier: 16.2.6
Parent bin: RNA processing > pre-mRNA splicing
Child terms with annotated genes: RNA processing > pre-mRNA splicing > spliceosome-associated non-snRNP factor activities > splicing factor (SR30/34) (5); RNA processing > pre-mRNA splicing > spliceosome-associated non-snRNP factor activities > SMU splicing factor complex (3); RNA processing > pre-mRNA splicing > spliceosome-associated non-snRNP factor activities > splicing factor (SCL28/30/33) (2); RNA processing > pre-mRNA splicing > spliceosome-associated non-snRNP factor activities > splicing factor (RS31/40/41) (4); RNA processing > pre-mRNA splicing > spliceosome-associated non-snRNP factor activities > splicing factor (RSZ21/22) (2); RNA processing > pre-mRNA splicing > spliceosome-associated non-snRNP factor activities > splicing factor (RSZ32/33) (4); RNA processing > pre-mRNA splicing > spliceosome-associated non-snRNP factor activities > splicing factor (NSR) (2); RNA processing > pre-mRNA splicing > spliceosome-associated non-snRNP factor activities > splicing factor (PTB) (2); RNA processing > pre-mRNA splicing > spliceosome-associated non-snRNP factor activities > splicing regulatory kinase (PRP4K) (2); RNA processing > pre-mRNA splicing > spliceosome-associated non-snRNP factor activities > splicing factor (SLU7) (5)
